Glycerophospholipid metabolism in Agrobacterium albertimagni AOL15
Subsystem of EMBL GEMs Agrobacterium albertimagni AOL15, a genome-scale metabolic model of Agrobacterium albertimagni AOL15. It holds 120 reactions and 20 genes.
The model file names no subsystems; reactions are grouped by the subsystem or pathway that their identifiers have in BiGG, VMH, KEGG or MetaCyc, so a group may be only a fragment of its pathway.

1. Acyl-(acyl carrier protein):phosphate acyltransferase (C12:0)
   Dodecanoyl-ACP (n-C12:0ACP) + H+ + Phosphate -> Acyl carrier protein + Dodecanoly-phosphate (n-C12:0)  (cytosol)
   Genes: WP_006727520.1 or (WP_006727438.1 and WP_006727520.1)

2. Acyl-phosphate:glycerol-3-phosphate acyltransferase (C12:0)
   Dodecanoly-phosphate (n-C12:0) + Glycerol 3-phosphate -> 1-dodecanoyl-sn-glycerol 3-phosphate + H+ + Phosphate  (cytosol)
   Genes: WP_006727607.1

3. 1-tetradecanoyl-sn-glycerol 3-phosphate O-acyltransferase (n-C12:0), EC 2.3.1.51
   1-dodecanoyl-sn-glycerol 3-phosphate + Dodecanoyl-ACP (n-C12:0ACP) -> Acyl carrier protein + 1,2-didodecanoyl-sn-glycerol 3-phosphate  (cytosol)
   Genes: WP_006728030.1

4. CDP-diacylglycerol synthetase (n-C12:0), EC 2.7.7.41
   CTP + H+ + 1,2-didodecanoyl-sn-glycerol 3-phosphate -> CDP-1,2-didodecanoylglycerol + Diphosphate  (cytosol)
   Genes: WP_006728459.1

5. Phosphatidylglycerol synthase (n-C12:0), EC 2.7.8.5
   CDP-1,2-didodecanoylglycerol + Glycerol 3-phosphate -> CMP + H+ + Phosphatidylglycerophosphate (didodecanoyl, n-C12:0)  (cytosol)
   Genes: WP_006727465.1

6. Phosphatidylglycerol phosphate phosphatase (n-C14:0), EC 3.1.3.27
   H2O + Phosphatidylglycerophosphate (didodecanoyl, n-C12:0) -> Phosphatidylglycerol (didodecanoyl, n-C12:0) + Phosphate  (cytosol)
   Genes: WP_006726502.1

7. Phosphatidylserine syntase (n-C12:0), EC 2.7.8.8
   CDP-1,2-didodecanoylglycerol + L-Serine -> CMP + H+ + Phosphatidylserine (didodecanoyl, n-C12:0)  (cytosol)

8. Phosphatidylserine decarboxylase (n-C12:0), EC 4.1.1.65
   H+ + Phosphatidylserine (didodecanoyl, n-C12:0) -> CO2 + Phosphatidylethanolamine (didodecanoyl, n-C12:0)  (cytosol)
   Genes: WP_006727399.1

9. Acyl-(acyl carrier protein):phosphate acyltransferase (C14:0)
   H+ + Myristoyl-ACP (n-C14:0ACP) + Phosphate -> Acyl carrier protein + Tetradecanoyl-phosphate (n-C14:0)  (cytosol)
   Genes: WP_006727520.1 or (WP_006727438.1 and WP_006727520.1)

10. Acyl-phosphate:glycerol-3-phosphate acyltransferase (C14:0)
   Glycerol 3-phosphate + Tetradecanoyl-phosphate (n-C14:0) -> 1-tetradecanoyl-sn-glycerol 3-phosphate + H+ + Phosphate  (cytosol)
   Genes: WP_006727607.1

11. 1-tetradecanoyl-sn-glycerol 3-phosphate O-acyltransferase (n-C14:0), EC 2.3.1.51
   1-tetradecanoyl-sn-glycerol 3-phosphate + Myristoyl-ACP (n-C14:0ACP) -> Acyl carrier protein + 1,2-ditetradecanoyl-sn-glycerol 3-phosphate  (cytosol)
   Genes: WP_006728030.1

12. CDP-diacylglycerol synthetase (n-C14:0), EC 2.7.7.41
   CTP + H+ + 1,2-ditetradecanoyl-sn-glycerol 3-phosphate -> CDP-1,2-ditetradecanoylglycerol + Diphosphate  (cytosol)
   Genes: WP_006728459.1

13. Phosphatidylglycerol synthase (n-C14:0)
   CDP-1,2-ditetradecanoylglycerol + Glycerol 3-phosphate -> CMP + H+ + Phosphatidylglycerophosphate (ditetradecanoyl, n-C14:0)  (cytosol)
   Genes: WP_006727465.1

14. Phosphatidylglycerol phosphate phosphatase (n-C14:0)
   H2O + Phosphatidylglycerophosphate (ditetradecanoyl, n-C14:0) -> Phosphatidylglycerol (ditetradecanoyl, n-C14:0) + Phosphate  (cytosol)
   Genes: WP_006726502.1

15. Phosphatidylserine syntase (n-C14:0)
   CDP-1,2-ditetradecanoylglycerol + L-Serine -> CMP + H+ + Phosphatidylserine (ditetradecanoyl, n-C14:0)  (cytosol)

16. Phosphatidylserine decarboxylase (n-C14:0)
   H+ + Phosphatidylserine (ditetradecanoyl, n-C14:0) -> CO2 + Phosphatidylethanolamine (ditetradecanoyl, n-C14:0)  (cytosol)
   Genes: WP_006727399.1

17. Phosphatidate phosphatase (n-C14:0)
   H2O + 1,2-ditetradecanoyl-sn-glycerol 3-phosphate -> 1,2-Diacyl-sn-glycerol (ditetradecanoyl, n-C14:0) + Phosphate  (cytosol)

18. Diacylglycerol kinase (n-C14:0)
   1,2-Diacyl-sn-glycerol (ditetradecanoyl, n-C14:0) + ATP -> ADP + H+ + 1,2-ditetradecanoyl-sn-glycerol 3-phosphate  (cytosol)
   Genes: WP_006726038.1 or WP_006726534.1

19. Acyl-(acyl carrier protein):phosphate acyltransferase (C14:1)
   H+ + Phosphate + Cis-tetradec-7-enoyl-[acyl-carrier protein] (n-C14:1) -> Acyl carrier protein + Tetradecanoyl-phosphate (n-C14:1)  (cytosol)
   Genes: WP_006727520.1 or (WP_006727438.1 and WP_006727520.1)

20. Acyl-phosphate:glycerol-3-phosphate acyltransferase (C14:1)
   Glycerol 3-phosphate + Tetradecanoyl-phosphate (n-C14:1) -> 1-tetradec-7-enoyl-sn-glycerol 3-phosphate + H+ + Phosphate  (cytosol)
   Genes: WP_006727607.1

21. 1-tetradec-7-enoyl-sn-glycerol 3-phosphate O-acyltransferase (n-C14:1), EC 2.3.1.51
   1-tetradec-7-enoyl-sn-glycerol 3-phosphate + Cis-tetradec-7-enoyl-[acyl-carrier protein] (n-C14:1) -> Acyl carrier protein + 1,2-ditetradec-7-enoyl-sn-glycerol 3-phosphate  (cytosol)
   Genes: WP_006728030.1

22. CDP-diacylglycerol synthetase (n-C14:1), EC 2.7.7.41
   CTP + H+ + 1,2-ditetradec-7-enoyl-sn-glycerol 3-phosphate -> CDP-1,2-ditetradec-7-enoylglycerol + Diphosphate  (cytosol)
   Genes: WP_006728459.1

23. Phosphatidylglycerol synthase (n-C14:1)
   CDP-1,2-ditetradec-7-enoylglycerol + Glycerol 3-phosphate -> CMP + H+ + Phosphatidylglycerophosphate (ditetradec-7-enoyl, n-C14:1)  (cytosol)
   Genes: WP_006727465.1

24. Phosphatidylglycerol phosphate phosphatase (n-C14:1)
   H2O + Phosphatidylglycerophosphate (ditetradec-7-enoyl, n-C14:1) -> Phosphatidylglycerol (ditetradec-7-enoyl, n-C14:1) + Phosphate  (cytosol)
   Genes: WP_006726502.1

25. Phosphatidylserine syntase (n-C14:1)
   CDP-1,2-ditetradec-7-enoylglycerol + L-Serine -> CMP + H+ + Phosphatidylserine (ditetradec-7-enoyl, n-C14:1)  (cytosol)

26. Phosphatidylserine decarboxylase (n-C14:1)
   H+ + Phosphatidylserine (ditetradec-7-enoyl, n-C14:1) -> CO2 + Phosphatidylethanolamine (ditetradec-7-enoyl, n-C14:1)  (cytosol)
   Genes: WP_006727399.1

27. Acyl-(acyl carrier protein):phosphate acyltransferase (C16:0)
   H+ + Palmitoyl-ACP (n-C16:0ACP) + Phosphate -> Acyl carrier protein + Hexadecanoyl-phosphate (n-C16:0)  (cytosol)
   Genes: WP_006727520.1 or (WP_006727438.1 and WP_006727520.1)

28. Acyl-phosphate:glycerol-3-phosphate acyltransferase (C16:0)
   Glycerol 3-phosphate + Hexadecanoyl-phosphate (n-C16:0) -> 1-hexadecanoyl-sn-glycerol 3-phosphate + H+ + Phosphate  (cytosol)
   Genes: WP_006727607.1

29. 1-hexadecanoyl-sn-glycerol 3-phosphate O-acyltransferase (n-C16:0), EC 2.3.1.51
   1-hexadecanoyl-sn-glycerol 3-phosphate + Palmitoyl-ACP (n-C16:0ACP) -> Acyl carrier protein + 1,2-dihexadecanoyl-sn-glycerol 3-phosphate  (cytosol)
   Genes: WP_006724547.1 or WP_006728030.1

30. CDP-diacylglycerol synthetase (n-C16:0), EC 2.7.7.41
   CTP + H+ + 1,2-dihexadecanoyl-sn-glycerol 3-phosphate -> CDP-1,2-dihexadecanoylglycerol + Diphosphate  (cytosol)
   Genes: WP_006728459.1

31. CDPPT160
   CDP-1,2-dihexadecanoylglycerol + Myo-Inositol -> CMP + H+ + Phosphatidyl 1D myo inositol  (cytosol)

32. Phosphatidylglycerol synthase (n-C16:0), EC 2.7.8.5
   CDP-1,2-dihexadecanoylglycerol + Glycerol 3-phosphate -> CMP + H+ + Phosphatidylglycerophosphate (dihexadecanoyl, n-C16:0)  (cytosol)
   Genes: WP_006727465.1

33. Phosphatidylglycerol phosphate phosphatase (n-C16:0), EC 3.1.3.27
   H2O + Phosphatidylglycerophosphate (dihexadecanoyl, n-C16:0) -> Phosphatidylglycerol (dihexadecanoyl, n-C16:0) + Phosphate  (cytosol)
   Genes: WP_006726502.1

34. Phosphatidylserine syntase (n-C16:0), EC 2.7.8.8
   CDP-1,2-dihexadecanoylglycerol + L-Serine -> CMP + H+ + Phosphatidylserine (dihexadecanoyl, n-C16:0)  (cytosol)
   Genes: WP_006727398.1

35. Phosphatidylserine decarboxylase (n-C16:0), EC 4.1.1.65
   H+ + Phosphatidylserine (dihexadecanoyl, n-C16:0) -> CO2 + Phosphatidylethanolamine (dihexadecanoyl, n-C16:0)  (cytosol)
   Genes: WP_006727399.1

36. Acyl-(acyl carrier protein):phosphate acyltransferase (C16:1)
   H+ + Cis-hexadec-9-enoyl-[acyl-carrier protein] (n-C16:1) + Phosphate -> Acyl carrier protein + Hexadecanoyl-phosphate (n-C16:1)  (cytosol)
   Genes: WP_006727520.1 or (WP_006727438.1 and WP_006727520.1)

37. Acyl-phosphate:glycerol-3-phosphate acyltransferase (C16:1)
   Glycerol 3-phosphate + Hexadecanoyl-phosphate (n-C16:1) -> 1-hexadec-9-enoyl-sn-glycerol 3-phosphate + H+ + Phosphate  (cytosol)
   Genes: WP_006727607.1

38. 1-hexadec-7-enoyl-sn-glycerol 3-phosphate O-acyltransferase (n-C16:1), EC 2.3.1.51
   1-hexadec-9-enoyl-sn-glycerol 3-phosphate + Cis-hexadec-9-enoyl-[acyl-carrier protein] (n-C16:1) -> Acyl carrier protein + 1,2-dihexadec-9-enoyl-sn-glycerol 3-phosphate  (cytosol)
   Genes: WP_006728030.1

39. CDP-diacylglycerol synthetase (n-C16:1), EC 2.7.7.41
   CTP + H+ + 1,2-dihexadec-9-enoyl-sn-glycerol 3-phosphate -> CDP-1,2-dihexadec-9-enoylglycerol + Diphosphate  (cytosol)
   Genes: WP_006728459.1

40. Phosphatidylglycerol synthase (n-C16:1), EC 2.7.8.5
   CDP-1,2-dihexadec-9-enoylglycerol + Glycerol 3-phosphate -> CMP + H+ + Phosphatidylglycerophosphate (dihexadec-9-enoyl, n-C16:1)  (cytosol)
   Genes: WP_006727465.1

41. Phosphatidylglycerol phosphate phosphatase (n-C16:1), EC 3.1.3.27
   H2O + Phosphatidylglycerophosphate (dihexadec-9-enoyl, n-C16:1) -> Phosphatidylglycerol (dihexadec-9-enoyl, n-C16:1) + Phosphate  (cytosol)
   Genes: WP_006726502.1

42. Phosphatidylserine syntase (n-C16:1), EC 2.7.8.8
   CDP-1,2-dihexadec-9-enoylglycerol + L-Serine -> CMP + H+ + Phosphatidylserine (dihexadec-9-enoyl, n-C16:1)  (cytosol)

43. Phosphatidylserine decarboxylase (n-C16:1), EC 4.1.1.65
   H+ + Phosphatidylserine (dihexadec-9-enoyl, n-C16:1) -> CO2 + Phosphatidylethanolamine (dihexadec-9enoyl, n-C16:1)  (cytosol)
   Genes: WP_006727399.1

44. Acyl-(acyl carrier protein):phosphate acyltransferase (C18:0)
   H+ + Octadecanoyl-ACP (n-C18:0ACP) + Phosphate -> Acyl carrier protein + Octadecanoyl-phosphate (n-C18:0)  (cytosol)
   Genes: WP_006727520.1 or (WP_006727438.1 and WP_006727520.1)

45. Acyl-phosphate:glycerol-3-phosphate acyltransferase (C18:0)
   Glycerol 3-phosphate + Octadecanoyl-phosphate (n-C18:0) -> 1-octadecanoyl-sn-glycerol 3-phosphate + H+ + Phosphate  (cytosol)
   Genes: WP_006727607.1

46. 1-octadecanoyl-sn-glycerol 3-phosphate O-acyltransferase (n-C18:0), EC 2.3.1.51
   1-octadecanoyl-sn-glycerol 3-phosphate + Octadecanoyl-ACP (n-C18:0ACP) -> Acyl carrier protein + 1,2-dioctadecanoyl-sn-glycerol 3-phosphate  (cytosol)
   Genes: WP_006728030.1

47. CDP-diacylglycerol synthetase (n-C18:0), EC 2.7.7.41
   CTP + H+ + 1,2-dioctadecanoyl-sn-glycerol 3-phosphate -> CDP-1,2-dioctadecanoylglycerol + Diphosphate  (cytosol)
   Genes: WP_006728459.1

48. Phosphatidylglycerol synthase (n-C18:0), EC 2.7.8.5
   CDP-1,2-dioctadecanoylglycerol + Glycerol 3-phosphate -> CMP + H+ + Phosphatidylglycerophosphate (dioctadecanoyl, n-C18:0)  (cytosol)
   Genes: WP_006727465.1

49. Phosphatidylglycerol phosphate phosphatase (n-C18:0), EC 3.1.3.27
   H2O + Phosphatidylglycerophosphate (dioctadecanoyl, n-C18:0) -> Phosphatidylglycerol (dioctadecanoyl, n-C18:0) + Phosphate  (cytosol)
   Genes: WP_006726502.1

50. Phosphatidylserine syntase (n-C18:0), EC 2.7.8.8
   CDP-1,2-dioctadecanoylglycerol + L-Serine -> CMP + H+ + Phosphatidylserine (dioctadecanoyl, n-C18:0)  (cytosol)
   Genes: WP_006727398.1

51. Phosphatidylserine decarboxylase (n-C18:0), EC 4.1.1.65
   H+ + Phosphatidylserine (dioctadecanoyl, n-C18:0) -> CO2 + Phosphatidylethanolamine (dioctadecanoyl, n-C18:0)  (cytosol)
   Genes: WP_006727399.1

52. Phosphatidate phosphatase (n-C18:0)
   H2O + 1,2-dioctadecanoyl-sn-glycerol 3-phosphate -> 1,2-Diacyl-sn-glycerol (dioctadecanoyl, n-C18:0) + Phosphate  (cytosol)

53. Diacylglycerol kinase (n-C18:0)
   1,2-Diacyl-sn-glycerol (dioctadecanoyl, n-C18:0) + ATP -> ADP + H+ + 1,2-dioctadecanoyl-sn-glycerol 3-phosphate  (cytosol)
   Genes: WP_006726038.1 or WP_006726534.1

54. Acyl-(acyl carrier protein):phosphate acyltransferase (C18:1)
   H+ + Cis-octadec-11-enoyl-[acyl-carrier protein] (n-C18:1) + Phosphate -> Acyl carrier protein + Octadecanoyl-phosphate (n-C18:1)  (cytosol)
   Genes: WP_006727520.1 or (WP_006727438.1 and WP_006727520.1)

55. Acyl-phosphate:glycerol-3-phosphate acyltransferase (C18:1)
   Glycerol 3-phosphate + Octadecanoyl-phosphate (n-C18:1) -> 1-octadec-11-enoyl-sn-glycerol 3-phosphate + H+ + Phosphate  (cytosol)
   Genes: WP_006727607.1

56. 1-octadec-7-enoyl-sn-glycerol 3-phosphate O-acyltransferase (n-C18:1), EC 2.3.1.51
   1-octadec-11-enoyl-sn-glycerol 3-phosphate + Cis-octadec-11-enoyl-[acyl-carrier protein] (n-C18:1) -> Acyl carrier protein + 1,2-dioctadec-11-enoyl-sn-glycerol 3-phosphate  (cytosol)
   Genes: WP_006728030.1

57. CDP-diacylglycerol synthetase (n-C18:1), EC 2.7.7.41
   CTP + H+ + 1,2-dioctadec-11-enoyl-sn-glycerol 3-phosphate -> CDP-1,2-dioctadec-11-enoylglycerol + Diphosphate  (cytosol)
   Genes: WP_006728459.1

58. Phosphatidylglycerol synthase (n-C18:1), EC 2.7.8.5
   CDP-1,2-dioctadec-11-enoylglycerol + Glycerol 3-phosphate -> CMP + H+ + Phosphatidylglycerophosphate (dioctadec-11-enoyl, n-C18:1)  (cytosol)
   Genes: WP_006727465.1

59. Phosphatidylglycerol phosphate phosphatase (n-C18:1), EC 3.1.3.27
   H2O + Phosphatidylglycerophosphate (dioctadec-11-enoyl, n-C18:1) -> Phosphatidylglycerol (dioctadec-11-enoyl, n-C18:1) + Phosphate  (cytosol)
   Genes: WP_006726502.1

60. Phosphatidylserine syntase (n-C18:1), EC 2.7.8.8
   CDP-1,2-dioctadec-11-enoylglycerol + L-Serine -> CMP + H+ + Phosphatidylserine (dioctadec-11-enoyl, n-C18:1)  (cytosol)

61. Phosphatidylserine decarboxylase (n-C18:1), EC 4.1.1.65
   H+ + Phosphatidylserine (dioctadec-11-enoyl, n-C18:1) -> CO2 + Phosphatidylethanolamine (dioctadec-11-enoyl, n-C18:1)  (cytosol)
   Genes: WP_006727399.1

62. Diacylglycerol kinase (n-C16:0), EC 2.7.1.107
   1,2-Diacyl-sn-glycerol (dihexadecanoyl, n-C16:0) + ATP -> ADP + H+ + 1,2-dihexadecanoyl-sn-glycerol 3-phosphate  (cytosol)
   Genes: WP_006726038.1 or WP_006726534.1

63. Diacylglycerol kinase (n-C16:1)
   1,2-Diacyl-sn-glycerol (dihexadec-9-enoyl, n-C16:1) + ATP -> ADP + H+ + 1,2-dihexadec-9-enoyl-sn-glycerol 3-phosphate  (cytosol)
   Genes: WP_006726038.1 or WP_006726534.1

64. Diacylglycerol kinase (n-C18:1)
   1,2-Diacyl-sn-glycerol (dioctadec-11-enoyl, n-C18:1) + ATP -> ADP + H+ + 1,2-dioctadec-11-enoyl-sn-glycerol 3-phosphate  (cytosol)
   Genes: WP_006726038.1 or WP_006726534.1

65. Glycerophosphodiester phosphodiesterase (Glycerophosphocholine), EC 3.1.4.46
   Sn-Glycero-3-phosphocholine + H2O -> Choline + Glycerol 3-phosphate + H+  (cytosol)
   Genes: WP_006727926.1 or WP_006728467.1

66. Glycerol-3-phosphate dehydrogenase (NAD), EC 1.1.1.94
   Glycerol 3-phosphate + NAD+ <-> Dihydroxyacetone phosphate + H+ + NADH  (cytosol)
   Genes: WP_006724450.1

67. Glycerol-3-phosphate dehydrogenase (NADP), EC 1.1.1.94
   Dihydroxyacetone phosphate + H+ + NADPH -> Glycerol 3-phosphate + NADP+  (cytosol)
   Genes: WP_006724450.1

68. Glycerophosphodiester phosphodiesterase (Glycerophosphoserine), EC 3.1.4.46
   Glycerophosphoserine + H2O -> Glycerol 3-phosphate + H+ + L-Serine  (cytosol)
   Genes: WP_006727926.1

69. Glycerophosphodiester phosphodiesterase (Glycerophosphoglycerol), EC 3.1.4.46
   Glycerophosphoglycerol + H2O -> Glycerol + Glycerol 3-phosphate + H+  (cytosol)
   Genes: WP_006727926.1

70. Glycerophosphodiester phosphodiesterase (Glycerophosphoinositol), EC 3.1.4.44
   Sn-Glycero-3-phospho-1-inositol + H2O -> Glycerol 3-phosphate + H+ + Myo-Inositol  (cytosol)
   Genes: WP_006727926.1

71. Lysophospholipase L2 (2-acylglycerophosphoethanolamine, n-C16:0), EC 3.1.1.5
   2-Acyl-sn-glycero-3-phosphoethanolamine (n-C16:0) + H2O -> Sn-Glycero-3-phosphoethanolamine + H+ + Hexadecanoate (n-C16:0)  (cytosol)
   Genes: WP_006726914.1 or WP_006728352.1

72. Glycerophosphodiester phosphodiesterase (Glycerophosphoethanolamine), EC 3.1.4.46
   Sn-Glycero-3-phosphoethanolamine + H2O -> Ethanolamine + Glycerol 3-phosphate + H+  (cytosol)
   Genes: WP_006727926.1 or WP_006728467.1

73. Lysophospholipase L2 (2-acylglycerophosphoethanolamine, n-C18:0), EC 3.1.1.5
   2-Acyl-sn-glycero-3-phosphoethanolamine (n-C18:0) + H2O -> Sn-Glycero-3-phosphoethanolamine + H+ + Octadecanoate (n-C18:0)  (cytosol)
   Genes: WP_006726914.1 or WP_006728352.1

74. Phosphatidylglycerol phosphate phosphatase (periplasm, n-C14:0), EC 3.1.3.27
   H2O + Phosphatidylglycerophosphate (didodecanoyl, n-C12:0) -> Phosphatidylglycerol (didodecanoyl, n-C12:0) + Phosphate  (periplasm)
   Genes: WP_006726502.1

75. Cardiolipin synthase (periplasmic, n-C12:0)
   2 Phosphatidylglycerol (didodecanoyl, n-C12:0) <-> Cardiolipin (tetradodecanoyl, n-C12:0) + Glycerol  (periplasm)
   Genes: WP_006725950.1 or WP_006727642.1

76. Cardiolipin hydrolase (periplasm, n-C12:0)
   Cardiolipin (tetradodecanoyl, n-C12:0) + H2O -> H+ + 1,2-didodecanoyl-sn-glycerol 3-phosphate + Phosphatidylglycerol (didodecanoyl, n-C12:0)  (periplasm)

77. Phospholipase A2 (phosphatidate, n-C12:0) (periplasm), EC 3.1.1.4
   H2O + 1,2-didodecanoyl-sn-glycerol 3-phosphate -> 1-dodecanoyl-sn-glycerol 3-phosphate + Dodecanoate (n-C12:0) + H+  (periplasm)

78. Lysophospholipase L1 (2-acylglycerophosphotidate, n-C12:0) (periplasm), EC 3.1.1.5
   1-dodecanoyl-sn-glycerol 3-phosphate + H2O -> Dodecanoate (n-C12:0) + Glycerol 3-phosphate + H+  (periplasm)
   Genes: WP_006724420.1

79. Cardiolipin synthase (periplasmic, n-C14:0)
   2 Phosphatidylglycerol (ditetradecanoyl, n-C14:0) <-> Cardiolipin (tetratetradecanoyl, n-C14:0) + Glycerol  (periplasm)
   Genes: WP_006725950.1 or WP_006727642.1

80. Cardiolipin hydrolase (periplasm, n-C14:0)
   Cardiolipin (tetratetradecanoyl, n-C14:0) + H2O -> H+ + 1,2-ditetradecanoyl-sn-glycerol 3-phosphate + Phosphatidylglycerol (ditetradecanoyl, n-C14:0)  (periplasm)

81. Phospholipase A2 (phosphatidate, n-C14:0) (periplasm), EC 3.1.1.4
   H2O + 1,2-ditetradecanoyl-sn-glycerol 3-phosphate -> 1-tetradecanoyl-sn-glycerol 3-phosphate + H+ + Tetradecanoate (n-C14:0)  (periplasm)

82. Lysophospholipase L1 (2-acylglycerophosphotidate, n-C14:0) (periplasm), EC 3.1.1.5
   1-tetradecanoyl-sn-glycerol 3-phosphate + H2O -> Glycerol 3-phosphate + H+ + Tetradecanoate (n-C14:0)  (periplasm)
   Genes: WP_006724420.1

83. Cardiolipin synthase (periplasmic, n-C14:1)
   2 Phosphatidylglycerol (ditetradec-7-enoyl, n-C14:1) <-> Cardiolipin (tetratetradec-7-enoyl, n-C14:1) + Glycerol  (periplasm)
   Genes: WP_006725950.1 or WP_006727642.1

84. Cardiolipin hydrolase (periplasm, n-C14:1)
   Cardiolipin (tetratetradec-7-enoyl, n-C14:1) + H2O -> H+ + 1,2-ditetradec-7-enoyl-sn-glycerol 3-phosphate + Phosphatidylglycerol (ditetradec-7-enoyl, n-C14:1)  (periplasm)

85. Phospholipase A2 (phosphatidate, n-C14:1) (periplasm), EC 3.1.1.4
   H2O + 1,2-ditetradec-7-enoyl-sn-glycerol 3-phosphate -> 1-tetradec-7-enoyl-sn-glycerol 3-phosphate + H+ + Tetradecenoate (n-C14:1)  (periplasm)

86. Lysophospholipase L1 (2-acylglycerophosphotidate, n-C14:1) (periplasm), EC 3.1.1.5
   1-tetradec-7-enoyl-sn-glycerol 3-phosphate + H2O -> Glycerol 3-phosphate + H+ + Tetradecenoate (n-C14:1)  (periplasm)
   Genes: WP_006724420.1

87. Cardiolipin synthase (periplasmic, n-C16:0)
   2 Phosphatidylglycerol (dihexadecanoyl, n-C16:0) <-> Cardiolipin (tetrahexadecanoyl, n-C16:0) + Glycerol  (periplasm)
   Genes: WP_006725950.1 or WP_006727642.1

88. Cardiolipin hydrolase (periplasm, n-C16:0)
   Cardiolipin (tetrahexadecanoyl, n-C16:0) + H2O -> H+ + 1,2-dihexadecanoyl-sn-glycerol 3-phosphate + Phosphatidylglycerol (dihexadecanoyl, n-C16:0)  (periplasm)

89. Phospholipase A2 (phosphatidate, n-C16:0) (periplasm), EC 3.1.1.4
   H2O + 1,2-dihexadecanoyl-sn-glycerol 3-phosphate -> 1-hexadecanoyl-sn-glycerol 3-phosphate + H+ + Hexadecanoate (n-C16:0)  (periplasm)

90. Lysophospholipase L1 (2-acylglycerophosphotidate, n-C16:0) (periplasm), EC 3.1.1.5
   1-hexadecanoyl-sn-glycerol 3-phosphate + H2O -> Glycerol 3-phosphate + H+ + Hexadecanoate (n-C16:0)  (periplasm)
   Genes: WP_006724420.1

91. Cardiolipin synthase (periplasmic, n-C16:1)
   2 Phosphatidylglycerol (dihexadec-9-enoyl, n-C16:1) <-> Cardiolipin (tetrahexadec-9-enoyl, n-C16:1) + Glycerol  (periplasm)
   Genes: WP_006725950.1 or WP_006727642.1

92. Cardiolipin hydrolase (periplasm, n-C16:1)
   Cardiolipin (tetrahexadec-9-enoyl, n-C16:1) + H2O -> H+ + 1,2-dihexadec-9-enoyl-sn-glycerol 3-phosphate + Phosphatidylglycerol (dihexadec-9-enoyl, n-C16:1)  (periplasm)

93. Phospholipase A2 (phosphatidate, n-C16:1) (periplasm)
   H2O + 1,2-dihexadec-9-enoyl-sn-glycerol 3-phosphate -> 1-hexadec-9-enoyl-sn-glycerol 3-phosphate + H+ + Hexadecenoate (n-C16:1)  (periplasm)

94. Lysophospholipase L1 (2-acylglycerophosphotidate, n-C16:1) (periplasm)
   1-hexadec-9-enoyl-sn-glycerol 3-phosphate + H2O -> Glycerol 3-phosphate + H+ + Hexadecenoate (n-C16:1)  (periplasm)
   Genes: WP_006724420.1

95. Cardiolipin synthase (periplasmic, n-C18:0)
   2 Phosphatidylglycerol (dioctadecanoyl, n-C18:0) <-> Cardiolipin (tetraoctadecanoyl, n-C18:0) + Glycerol  (periplasm)
   Genes: WP_006725950.1 or WP_006727642.1

96. Cardiolipin hydrolase (periplasm, n-C18:0)
   Cardiolipin (tetraoctadecanoyl, n-C18:0) + H2O -> H+ + 1,2-dioctadecanoyl-sn-glycerol 3-phosphate + Phosphatidylglycerol (dioctadecanoyl, n-C18:0)  (periplasm)

97. Phospholipase A2 (phosphatidate, n-C18:0) (periplasm), EC 3.1.1.4
   H2O + 1,2-dioctadecanoyl-sn-glycerol 3-phosphate -> 1-octadecanoyl-sn-glycerol 3-phosphate + H+ + Octadecanoate (n-C18:0)  (periplasm)

98. Lysophospholipase L1 (2-acylglycerophosphotidate, n-C18:0) (periplasm), EC 3.1.1.5
   1-octadecanoyl-sn-glycerol 3-phosphate + H2O -> Glycerol 3-phosphate + H+ + Octadecanoate (n-C18:0)  (periplasm)
   Genes: WP_006724420.1

99. Phospholipase A2 (phosphatidylglycerol, n-C18:0) (periplasm)
   H2O + Phosphatidylglycerol (dioctadecanoyl, n-C18:0) -> 1-Acyl-sn-glycero-3-phosphoglycerol (n-C18:0) + H+ + Octadecanoate (n-C18:0)  (periplasm)

100. Lysophospholipase L1 (2-acylglycerophosphoglycerol, n-C18:0) (periplasm)
   1-Acyl-sn-glycero-3-phosphoglycerol (n-C18:0) + H2O -> Glycerophosphoglycerol + H+ + Octadecanoate (n-C18:0)  (periplasm)
   Genes: WP_006724420.1

101. Cardiolipin synthase (periplasmic, n-C18:1)
   2 Phosphatidylglycerol (dioctadec-11-enoyl, n-C18:1) <-> Cardiolipin (tetraoctadec-11-enoyl, n-C18:1) + Glycerol  (periplasm)
   Genes: WP_006725950.1 or WP_006727642.1

102. Cardiolipin hydrolase (periplasm, n-C18:1)
   Cardiolipin (tetraoctadec-11-enoyl, n-C18:1) + H2O -> H+ + 1,2-dioctadec-11-enoyl-sn-glycerol 3-phosphate + Phosphatidylglycerol (dioctadec-11-enoyl, n-C18:1)  (periplasm)

103. Phospholipase A2 (phosphatidate, n-C18:1) (periplasm)
   H2O + 1,2-dioctadec-11-enoyl-sn-glycerol 3-phosphate -> 1-octadec-11-enoyl-sn-glycerol 3-phosphate + H+ + Octadecenoate (n-C18:1)  (periplasm)

104. Lysophospholipase L1 (2-acylglycerophosphotidate, n-C18:1) (periplasm)
   1-octadec-11-enoyl-sn-glycerol 3-phosphate + H2O -> Glycerol 3-phosphate + H+ + Octadecenoate (n-C18:1)  (periplasm)
   Genes: WP_006724420.1

105. Phosphatidylglycerol phosphate phosphatase (periplasm, n-C14:0)
   H2O + Phosphatidylglycerophosphate (ditetradecanoyl, n-C14:0) -> Phosphatidylglycerol (ditetradecanoyl, n-C14:0) + Phosphate  (periplasm)
   Genes: WP_006726502.1

106. Phosphatidylglycerol phosphate phosphatase (periplasm, n-C14:1)
   H2O + Phosphatidylglycerophosphate (ditetradec-7-enoyl, n-C14:1) -> Phosphatidylglycerol (ditetradec-7-enoyl, n-C14:1) + Phosphate  (periplasm)
   Genes: WP_006726502.1

107. Phosphatidylglycerol phosphate phosphatase (periplasm, n-C16:0), EC 3.1.3.27
   H2O + Phosphatidylglycerophosphate (dihexadecanoyl, n-C16:0) -> Phosphatidylglycerol (dihexadecanoyl, n-C16:0) + Phosphate  (periplasm)
   Genes: WP_006726502.1

108. Phosphatidylglycerol phosphate phosphatase (periplasm, n-C16:1), EC 3.1.3.27
   H2O + Phosphatidylglycerophosphate (dihexadec-9-enoyl, n-C16:1) -> Phosphatidylglycerol (dihexadec-9-enoyl, n-C16:1) + Phosphate  (periplasm)
   Genes: WP_006726502.1

109. Phosphatidylglycerol phosphate phosphatase (periplasm, n-C18:0), EC 3.1.3.27
   H2O + Phosphatidylglycerophosphate (dioctadecanoyl, n-C18:0) -> Phosphatidylglycerol (dioctadecanoyl, n-C18:0) + Phosphate  (periplasm)
   Genes: WP_006726502.1

110. Phosphatidylglycerol phosphate phosphatase (periplasm, n-C18:1), EC 3.1.3.27
   H2O + Phosphatidylglycerophosphate (dioctadec-11-enoyl, n-C18:1) -> Phosphatidylglycerol (dioctadec-11-enoyl, n-C18:1) + Phosphate  (periplasm)
   Genes: WP_006726502.1

111. Phospholipase A2 (phosphatidylethanolamine, n-C12:0) (periplasm)
   H2O + Phosphatidylethanolamine (didodecanoyl, n-C12:0) -> 1-Acyl-sn-glycero-3-phosphoethanolamine (n-C12:0) + Dodecanoate (n-C12:0) + H+  (periplasm)

112. Lysophospholipase L1 (2-acylglycerophosphoethanolamine, n-C12:0) (periplasm)
   1-Acyl-sn-glycero-3-phosphoethanolamine (n-C12:0) + H2O -> Dodecanoate (n-C12:0) + Sn-Glycero-3-phosphoethanolamine + H+  (periplasm)
   Genes: WP_006724420.1

113. Phospholipase A2 (phosphatidylethanolamine, n-C14:0) (periplasm)
   H2O + Phosphatidylethanolamine (ditetradecanoyl, n-C14:0) -> 1-Acyl-sn-glycero-3-phosphoethanolamine (n-C14:0) + H+ + Tetradecanoate (n-C14:0)  (periplasm)

114. Lysophospholipase L1 (2-acylglycerophosphoethanolamine, n-C14:0) (periplasm)
   1-Acyl-sn-glycero-3-phosphoethanolamine (n-C14:0) + H2O -> Sn-Glycero-3-phosphoethanolamine + H+ + Tetradecanoate (n-C14:0)  (periplasm)
   Genes: WP_006724420.1

115. Phospholipase A2 (phosphatidylethanolamine, n-C14:1) (periplasm)
   H2O + Phosphatidylethanolamine (ditetradec-7-enoyl, n-C14:1) -> 1-Acyl-sn-glycero-3-phosphoethanolamine (n-C14:1) + H+ + Tetradecenoate (n-C14:1)  (periplasm)

116. Lysophospholipase L1 (2-acylglycerophosphoethanolamine, n-C14:1) (periplasm)
   1-Acyl-sn-glycero-3-phosphoethanolamine (n-C14:1) + H2O -> Sn-Glycero-3-phosphoethanolamine + H+ + Tetradecenoate (n-C14:1)  (periplasm)
   Genes: WP_006724420.1

117. Phospholipase A2 (phosphatidylethanolamine, n-C16:0) (periplasm)
   H2O + Phosphatidylethanolamine (dihexadecanoyl, n-C16:0) -> 1-Acyl-sn-glycero-3-phosphoethanolamine (n-C16:0) + H+ + Hexadecanoate (n-C16:0)  (periplasm)

118. Lysophospholipase L1 (2-acylglycerophosphoethanolamine, n-C16:0) (periplasm)
   1-Acyl-sn-glycero-3-phosphoethanolamine (n-C16:0) + H2O -> Sn-Glycero-3-phosphoethanolamine + H+ + Hexadecanoate (n-C16:0)  (periplasm)
   Genes: WP_006724420.1

119. Phospholipase A2 (phosphatidylethanolamine, n-C18:0) (periplasm)
   H2O + Phosphatidylethanolamine (dioctadecanoyl, n-C18:0) -> 1-Acyl-sn-glycero-3-phosphoethanolamine (n-C18:0) + H+ + Octadecanoate (n-C18:0)  (periplasm)

120. Lysophospholipase L1 (2-acylglycerophosphoethanolamine, n-C18:0) (periplasm)
   1-Acyl-sn-glycero-3-phosphoethanolamine (n-C18:0) + H2O -> Sn-Glycero-3-phosphoethanolamine + H+ + Octadecanoate (n-C18:0)  (periplasm)
   Genes: WP_006724420.1